Organism: Homo sapiens
Evidence: text mining, prediction, high-throughput screens or automatic expansion of pathway diagrams; not curated as such by hand

Text-mined or predicted regulation:
LRRK1 (Leucine-rich repeat serine/threonine-protein kinase 1) acts on [this gene product] [REACH; PMID 30136304]
PRKACB (cAMP-dependent protein kinase catalytic subunit beta) acts on [this gene product] [NetworKIN; PMID 17570479]
SGK1 (Serine/threonine-protein kinase Sgk1) acts on [this gene product] [REACH; PMID 33618712]
SP1 (Transcription factor Sp1) induces transcription of [this gene product] [ENCODE-distal, ExTRI, PAZAR, DoRothEA confidence D; PMID 16281503, 12082130]
ESR1 (Estrogen receptor) induces transcription of [this gene product] [ExTRI, PAZAR, DoRothEA confidence D; PMID 16281503]
GFI1 (Zinc finger protein Gfi-1) represses transcription of [this gene product] [GEREDB; PMID 18504458]
PGR (Progesterone receptor) induces transcription of [this gene product] [GEREDB; PMID 8055865]
TBP (TATA-box-binding protein) regulates transcription of [this gene product] [PAZAR, DoRothEA confidence D; PMID 12082130]
TFAP4 (Transcription factor AP-4) induces transcription of [this gene product] [ExTRI; PMID 16281503]
Transcription factors without a cited paper, each regulates transcription of [this gene product]: BATF, CHD2, EBF1, EP300, IRF4, MEF2A, MEF2C, PAX5, RAD21, RXRA, SMC3, SRF, STAT3, TCF12 [ENCODE-distal]; BCL11A [ENCODE-distal, HOCOMOCO, ReMap, DoRothEA confidence C]; BCL6, CREM, LYL1, MAF, NFATC1, SMAD5, STAT5A, STAT5B, ZBED1 [ReMap, DoRothEA confidence D]; CEBPA, EGR1, FOS, GATA2, GATA3, MITF, PRDM14, TAL1, TFAP2C [PAZAR, DoRothEA confidence D]; CTCF [ENCODE-distal, PAZAR, DoRothEA confidence D]; FOXA1 [HOCOMOCO, JASPAR, PAZAR, DoRothEA confidence C]; FOXP1, NFKB2 [HOCOMOCO, ReMap, DoRothEA confidence C]; HNF4A [HOCOMOCO, PAZAR, DoRothEA confidence C]; JUN [RegNetwork, TRED, DoRothEA confidence D]; NFKB1 [ARACNe-GTEx, ENCODE-distal, ENCODE-proximal, ReMap, DoRothEA confidence C]; POU2F2 [ARACNe-GTEx, ENCODE-distal, ReMap, DoRothEA confidence C]; RUNX1 [ARACNe-GTEx, ReMap, DoRothEA confidence C]; SPI1 [ARACNe-GTEx, ENCODE-distal, ENCODE-proximal, HOCOMOCO, JASPAR, PAZAR, DoRothEA confidence B]; STAT1 [ARACNe-GTEx, PAZAR, DoRothEA confidence D]
Phosphorylation at Ser5 by LRRK1 [REACH; PMID 30136304]; SGK1 [REACH; PMID 33618712]; [this gene product] [Sparser; PMID 20169155]; PRKACB [KEA; PMID 17570479]

Target: LCP1
Identifier: P13796
Protein name: Plastin-2